L-cysteine biosynthesis in Mycobacterium dioxanotrophicus

Class: Amino-acid biosynthesis. Proteins placed by automatic annotation (unreviewed entries).

Sub-pathway: L-cysteine from L-homocysteine and L-serine
Step 1 of 2: cystathionine beta-synthase (EC 4.2.1.22). Genes: BTO20_08150 (A0A1Y0C042)
  L-homocysteine + L-serine = L,L-cystathionine + H2O [RHEA:10112]
